Fatty acid biosynthesis in Escherichia coli LW1655F+

Class: Lipid metabolism. Proteins placed by automatic annotation (unreviewed entries).

Member: enoyl-[acyl-carrier-protein] reductase (NADH) (EC 1.3.1.9). Genes: fabI (D0VEX5)
  a 2,3-saturated acyl-[ACP] + NAD(+) = a (2E)-enoyl-[ACP] + NADH + H(+) [RHEA:10240]
Member: beta-ketoacyl-[acyl-carrier-protein] synthase III (EC 2.3.1.180). Genes: fabH (D0VEX4)
  malonyl-[ACP] + acetyl-CoA + H(+) = 3-oxobutanoyl-[ACP] + CO2 + CoA [RHEA:12080]
Member: 3-hydroxyacyl-[acyl-carrier-protein] dehydratase (EC 4.2.1.59); trans-2-decenoyl-[acyl-carrier-protein] isomerase (EC 5.3.3.14). Genes: fabA (D0VEX0)
  a (3R)-hydroxyacyl-[ACP] = a (2E)-enoyl-[ACP] + H2O [RHEA:13097]
  (3R)-hydroxydecanoyl-[ACP] = (2E)-decenoyl-[ACP] + H2O [RHEA:41860]
  (2E)-decenoyl-[ACP] = (3Z)-decenoyl-[ACP] [RHEA:23568]
Member: 3-oxoacyl-[acyl-carrier-protein] reductase (EC 1.1.1.100). Genes: fabG (D0VEX3)
  a (3R)-hydroxyacyl-[ACP] + NADP(+) = a 3-oxoacyl-[ACP] + NADPH + H(+) [RHEA:17397]
Member: beta-ketoacyl-[acyl-carrier-protein] synthase I (EC 2.3.1.41). Genes: fabB (D0VEX1)
  a fatty acyl-[ACP] + malonyl-[ACP] + H(+) = a 3-oxoacyl-[ACP] + holo-[ACP] + CO2 [RHEA:22836]
  (3Z)-decenoyl-[ACP] + malonyl-[ACP] + H(+) = 3-oxo-(5Z)-dodecenoyl-[ACP] + holo-[ACP] + CO2 [RHEA:54940]
Member: beta-ketoacyl-[acyl-carrier-protein] synthase I (EC 2.3.1.41); beta-ketoacyl-[acyl-carrier-protein] synthase II (EC 2.3.1.179). Genes: fabF (D0VEX2)
  a fatty acyl-[ACP] + malonyl-[ACP] + H(+) = a 3-oxoacyl-[ACP] + holo-[ACP] + CO2 [RHEA:22836]
  (9Z)-hexadecenoyl-[ACP] + malonyl-[ACP] + H(+) = 3-oxo-(11Z)-octadecenoyl-[ACP] + holo-[ACP] + CO2 [RHEA:55040]
Member: [acyl-carrier-protein] S-malonyltransferase (EC 2.3.1.39). Genes: fabD (D0VE86)
  holo-[ACP] + malonyl-CoA = malonyl-[ACP] + CoA [RHEA:41792]
